Pathway: Leishmaniasis - Rhinopithecus roxellana (golden snub-nosed monkey)
KEGG pathway rro05140
Organism: Rhinopithecus roxellana (golden snub-nosed monkey) (Eukaryotes > Animals > Mammals > Primates)
The steps and any description are KEGG's general ones. This genome's genes are matched to them by orthology.
Class: Human Diseases > Infectious disease: parasitic

Leishmania is an intracellular protozoan parasite of macrophages that causes visceral, mucosal, and cutaneous diseases. The parasite is transmitted to humans by sandflies, where they survive and proliferate intracellularly by deactivating the macrophage. Successful infection of Leishmania is achieved by alteration of signaling events in the host cell, leading to enhanced production of the autoinhibitory molecules like TGF-beta and decreased induction of cytokines such as IL12 for protective immunity. Nitric oxide production is also inhibited. In addition, defective expression of major histocompatibility complex (MHC) genes silences subsequent T cell activation mediated by macrophages, resulting in abnormal immune responses.

[Interactions and regulation (reference wiring, genes placed by orthology)]
* TLR4/TLR2 activates MYD88.
* TLR4/TLR2 indirectly activates NOS2.
* MYD88 activates IRAK1/IRAK4.
* IRAK1/IRAK4 activates TRAF6.
* TRAF6 activates the complex of TAB1/TAB2/115899261 [MAP3K7IP2] + MAP3K7.
* The complex of TAB1/TAB2/115899261 [MAP3K7IP2] + MAP3K7 indirectly phosphorylates NFKBIB/NFKBIA.
* NFKBIB/NFKBIA dissociates from NFKB1/RELA.
* NFKB1/RELA induces expression of IL1A, IL1B, IL12A/IL12B and TNF.
* NOS2 activates Nitric oxide.
* IL4 indirectly inhibits NOS2.
* IL10 indirectly inhibits NOS2.
* C3 binds CR1L/104664179 [CR1].
* CR1L/104664179 [CR1] indirectly activates PTGS2.
* PTGS2 activates Prostaglandin E2.
* C3 binds ITGAM/ITGB2.
* ITGAM/ITGB2 indirectly activates PTGS2.
* TGFB1/TGFB2/TGFB3 indirectly inhibits NOS2.
* 104664696 [IGH]/104674294 [IGH]/104677074 [IGH] binds FCGR2A/104670100 [FCGR1A]/104671953 [FCGR3].
* FCGR2A/104670100 [FCGR1A]/104671953 [FCGR3] indirectly activates MAPK12 group (MAPK12, MAPK11, MAPK14, MAPK13) and PTGS2.
* MAPK12 group induces expression of NOS2 and IL12A/IL12B.
* EEF1A2 group (EEF1A2, EEF1A1, 104657006 [EEF1A], 104668174 [EEF1A], 104675330 [EEF1A], 115896462 [EEF1A], 115900033 [EEF1A]) activates PTPN6.
* PTPN6 inhibits MAPK1/MAPK3 and JAK1/JAK2 by dephosphorylation.
* MAPK1/MAPK3 activates ELK1 and JUN by phosphorylation.
* ELK1 induces expression of FOS.
* JAK1/JAK2 activates STAT1 by phosphorylation.
* STAT1 induces expression of NOS2, IL12A/IL12B and 104657985 [MHC2] group (104657985 [MHC2], 104657986 [MHC2], 104666619 [MHC2], 104666621 [MHC2], 104666623 [MHC2], 104673840 [MHC2], 104673850 [MHC2], 104673860 [MHC2], 104673868 [MHC2], 104673877 [MHC2], 104673884 [MHC2]).
* N-Acylsphingosine inhibits PRKCB.
* N-Acylsphingosine indirectly inhibits MAPK1/MAPK3.
* PRKCB activates the complex of NCF2 + NCF4 + NCF1.
* PRKCB activates MAPK1/MAPK3 by phosphorylation.
* The complex of NCF2 + NCF4 + NCF1 dissociates from the complex of CYBB + 104655986 [CYBA].
* IFNG binds the complex of IFNGR1 + IFNGR2.
* The complex of IFNGR1 + IFNGR2 binds JAK1/JAK2.
* The complex of IFNGR1 + IFNGR2 indirectly induces expression of MARCKSL1.

[Genes]
* NFKB1 (104662315): nuclear factor NF-kappa-B p105 subunit isoform X1 [K02580]
* NFKBIB (104676171): NF-kappa-B inhibitor beta isoform X1 [K02581]
* TNF (104661913): tumor necrosis factor isoform X1 [K03156]
* TRAF6 (104658364): LOW QUALITY PROTEIN: TNF receptor-associated factor 6 [K03175; EC 2.3.2.27]
* 104657006: elongation factor 1-alpha 1 [K03231]
* EEF1A2 (104663847): elongation factor 1-alpha 2 [K03231]
* 104668174: LOW QUALITY PROTEIN: elongation factor 1-alpha 1 [K03231]
* EEF1A1 (104669279): elongation factor 1-alpha 1 [K03231]
* 104675330: elongation factor 1-alpha 1 [K03231]
* 115896462: elongation factor 1-alpha 1 [K03231]
* 115900033: elongation factor 1-alpha 1 [K03231]
* C3 (104665361): complement C3 [K03990]
* 104664179: complement receptor type 1 isoform X1 [K04011]
* CR1L (104664181): complement component receptor 1-like protein isoform X2 [K04011]
* MAPK1 (104676897): mitogen-activated protein kinase 1 [K04371; EC 2.7.11.24]
* MAPK3 (104681150): LOW QUALITY PROTEIN: mitogen-activated protein kinase 3 [K04371; EC 2.7.11.24]
* ELK1 (104664595): ETS domain-containing protein Elk-1 [K04375]
* FOS (104677590): LOW QUALITY PROTEIN: proto-oncogene c-Fos [K04379]
* IL1A (104672546): interleukin-1 alpha [K04383]
* TAB1 (104682560): TGF-beta-activated kinase 1 and MAP3K7-binding protein 1 isoform X1 [K04403]
* TAB2 (104676257): TGF-beta-activated kinase 1 and MAP3K7-binding protein 2 [K04404]
* 115899261: TAK1-binding protein 2 [K04404]
* MAP3K7 (104657888): mitogen-activated protein kinase kinase kinase 7 isoform X1 [K04427; EC 2.7.11.25]
* MAPK12 (104660767): mitogen-activated protein kinase 12 isoform X1 [K04441; EC 2.7.11.24]
* MAPK11 (104660769): mitogen-activated protein kinase 11 [K04441; EC 2.7.11.24]
* MAPK14 (104682867): mitogen-activated protein kinase 14 isoform X1 [K04441; EC 2.7.11.24]
* MAPK13 (104682868): mitogen-activated protein kinase 13 isoform X1 [K04441; EC 2.7.11.24]
* JAK2 (104665700): tyrosine-protein kinase JAK2 isoform X1 [K04447; EC 2.7.10.2]
* JUN (104664278): transcription factor AP-1 [K04448]
* IL1B (104672547): interleukin-1 beta [K04519]
* IFNG (104664085): interferon gamma [K04687]
* MYD88 (104657448): myeloid differentiation primary response protein MyD88 isoform X1 [K04729]
* IRAK1 (104662981): interleukin-1 receptor-associated kinase 1 isoform X1 [K04730; EC 2.7.11.1]
* IRAK4 (104677388): interleukin-1 receptor-associated kinase 4 isoform X1 [K04733; EC 2.7.11.1]
* NFKBIA (104679802): NF-kappa-B inhibitor alpha [K04734]
* RELA (104664815): transcription factor p65 [K04735]
* IFNGR1 (104675021): interferon gamma receptor 1 [K05132]
* IFNGR2 (104658778): interferon gamma receptor 2 isoform X1 [K05133]
* IL12A (104665012): interleukin-12 subunit alpha isoform X1 [K05406]
* IL12B (104669104): interleukin-12 subunit beta [K05425]
* IL4 (104659834): interleukin-4 isoform X1 [K05430]
* IL10 (104661740): interleukin-10 [K05443]
* PTPN6 (104680085): tyrosine-protein phosphatase non-receptor type 6 isoform X2 [K05697; EC 3.1.3.48]
* ITGB1 (104663301): integrin beta-1 isoform X1 [K05719]
* ITGAM (104661578): integrin alpha-M isoform X1 [K06461]
* 104671953: LOW QUALITY PROTEIN: low affinity immunoglobulin gamma Fc region receptor III [K06463]
* ITGB2 (104659958): integrin beta-2 [K06464]
* FCGR2A (104669518): low affinity immunoglobulin gamma Fc region receptor II-a isoform X1 [K06472]
* ITGA4 (104666588): integrin alpha-4 [K06483]
* 104670100: high affinity immunoglobulin gamma Fc receptor I isoform X1 [K06498]
* 104657985: HLA class II histocompatibility antigen, DP alpha 1 chain [K06752]
* 104657986: HLA class II histocompatibility antigen, DP beta 1 chain [K06752]
* 104666619: HLA class II histocompatibility antigen, DO alpha chain isoform X1 [K06752]
* 104666621: HLA class II histocompatibility antigen, DM alpha chain isoform X1 [K06752]
* 104666623: HLA class II histocompatibility antigen, DM beta chain isoform X1 [K06752]
* 104673840: HLA class II histocompatibility antigen, DO beta chain [K06752]
* 104673850: HLA class II histocompatibility antigen, DQ beta 1 chain isoform X1 [K06752]
* 104673860: HLA class II histocompatibility antigen, DQ alpha 1 chain [K06752]
* 104673868: HLA class II histocompatibility antigen, DRB1-10 beta chain [K06752]
* 104673877: HLA class II histocompatibility antigen, DRB1-1 beta chain [K06752]
* 104673884: mamu class II histocompatibility antigen, DR alpha chain [K06752]
* 104664696: immunoglobulin heavy chain [K06856]
* 104674294: immunoglobulin heavy chain [K06856]
* 104677074: immunoglobulin heavy chain [K06856]
* 104655986: cytochrome b-245 light chain [K08009]
* NCF2 (104666804): neutrophil cytosol factor 2 [K08010]
* NCF1 (104681251): neutrophil cytosol factor 1 isoform X2 [K08011]
* NCF4 (104682490): neutrophil cytosolic factor 4 [K08012]
* TLR2 (104677747): toll-like receptor 2 [K10159]
* TLR4 (104658520): toll-like receptor 4 isoform X2 [K10160]
* JAK1 (104668074): tyrosine-protein kinase JAK1 isoform X1 [K11217; EC 2.7.10.2]
* STAT1 (104675282): signal transducer and activator of transcription 1-alpha/beta [K11220]
* PTGS2 (104664377): prostaglandin G/H synthase 2 [K11987; EC 1.14.99.1]
* NOS2 (104669357): nitric oxide synthase, inducible [K13241; EC 1.14.13.39]
* TGFB1 (104676086): transforming growth factor beta-1 proprotein isoform X2 [K13375]
* TGFB2 (104662252): transforming growth factor beta-2 proprotein isoform X1 [K13376]
* TGFB3 (104677599): transforming growth factor beta-3 proprotein isoform X1 [K13377]
* MARCKSL1 (104655003): MARCKS-related protein [K13536]
* PRKCB (104665907): protein kinase C beta type isoform X1 [K19662; EC 2.7.11.13]
* CYBB (104658069): NADPH oxidase 2 [K21421; EC 1.-.-.-]
